Organism: Manihot esculenta
Source: MapMan bin assignment (MapMan store resource 540)

Genes assigned to this bin (1):
- LOC110628192 (BTB/POZ domain-containing protein SR1IP1)

MapMan bin: Protein homeostasis > ubiquitin-proteasome system > ubiquitin-fold protein conjugation > Cullin-based ubiquitylation complexes > CUL3-BTB E3 ubiquitin ligase complexes > BTB/POZ substrate adaptor activities > substrate adaptor (NCL/NCH)
Identifier: 19.2.2.8.2.2.9
Parent bin: Protein homeostasis > ubiquitin-proteasome system > ubiquitin-fold protein conjugation > Cullin-based ubiquitylation complexes > CUL3-BTB E3 ubiquitin ligase complexes > BTB/POZ substrate adaptor activities
